Target: A6J9I7
Organism: Rattus norvegicus (translated from human by orthology)
Identifier: A6J9I7

Regulation collected from pathway and interaction resources:
1. Mapkapk2 inhibits (majority of sources) or activates A6J9I7 [HINT, HPRD, HPRD-phos, KEGG-MEDICUS, PhosphoPoint, PhosphoSite, REACH, RLIMS-P, Reactome, SIGNOR, SPIKE, Sparser, dbPTM, iPTMnet, phosphoELM; PMID 14688255, 18326031, 18669648, 15535838, 16508015, 19416727, 19542371, 20595389, 21776382, 22428854, 23028406, 23272005, 23602935, 24705157, 25535763, 26926077, 27220464, 27597652, 27708140, 28659609, 29444957, 33987205, 34090459, 20599781, 15014438]
2. A6JJR8 activates (majority of sources) or inhibits A6J9I7 [NetworKIN, SIGNOR, SPIKE; PMID 17570479, 25815583, 20599781]
3. Mapk1 activates A6J9I7 [HPRD, HPRD-phos, PhosphoPoint, PhosphoSite, SIGNOR, Wang, phosphoELM; PMID 7768935, 95286626, 16262601]
4. Map3k1 activates A6J9I7 [SignaLink3; PMID 21921033]
5. Mapk3 (Mitogen-activated protein kinase 3) activates A6J9I7 [NetworKIN, Wang; PMID 17570479]
6. Myc (Myc proto-oncogene protein) inhibits A6J9I7 [SPIKE; PMID 17093053]
7. Traf2 activates A6J9I7 [SignaLink3; PMID 21921033]
8. Signalling regulators without a cited paper, each activates A6J9I7: A6HQ28, Clk2, Dyrk2, Rps6ka2 [PhosphoNetworks, Wang]
9. A0A0G2JSI8 regulates transcription of A6J9I7 [HTRIdb; PMID 20610535]
10. Creb1 (Cyclic AMP-responsive element-binding protein 1) induces transcription of A6J9I7 [TFactS; PMID 14973073]
11. Elk1 (ETS domain-containing protein Elk-1) induces transcription of A6J9I7 [ExTRI, NTNU.Curated, TRRUST, DoRothEA confidence D; PMID 22433566]
12. Myc (Myc proto-oncogene protein) induces transcription of A6J9I7 [ARACNe-GTEx, HTRI, HTRIdb, DoRothEA confidence D; PMID 12695333]
13. Nr1i2 (Nuclear receptor subfamily 1 group I member 2) induces transcription of A6J9I7 [HTRI, HTRIdb, DoRothEA confidence D; PMID 19129222]
14. Smad3 (SMAD family member 3) induces transcription of A6J9I7 [RegNetwork, TFactS, TRED, TRRUST, DoRothEA confidence A; PMID 12754205]
15. Smad4 (SMAD family member 4) induces transcription of A6J9I7 [RegNetwork, TFactS, TRED, TRRUST, DoRothEA confidence A; PMID 12754205]
16. Binding partners, no direction known: A0A0G2K2B8 [HPRD, Lit-BM-17; PMID 11886850]; A6ISX9 [HPRD, SPIKE; PMID 11886850, 16189514]; Cnot1 [DIP, HINT, IntAct; PMID 23644599]; Edc3 [HPRD, SPIKE; PMID 16364915, 17145710]; Exosc8 [HPRD, SPIKE; PMID 15231747, 17145710]; Nup214 [HPRD, Lit-BM-17; PMID 14766228]; Sfnl1 [HPRD, SPIKE; PMID 11886850, 16189514]; Sh3kbp1 [ELM, Lit-BM-17; PMID 20221403]; Upf2 [HPRD, SPIKE; PMID 15231747]; Xrn1 [HINT, HPRD, Lit-BM-17; PMID 21964062, 15231747]; Ywhab [HINT, HPRD, SPIKE; PMID 14688255, 17170118, 11886850, 16189514]; Ywhag [HPRD, SPIKE; PMID 11886850, 16189514]